A KEGG organism pathway
Organism: Marinibacterium anthonyi (Prokaryotes > Bacteria > Alphaproteobacteria > Marinibacterium)
Genes are placed on KEGG's reference pathway by orthology. The organism may not use every step.

## Reaction sequence 1 (genes listed for only part of it)
1. Nitrate => Nitrite. Reaction R00791 or R00794 or R00796 or R00798. No gene is listed for this step.
2. Nitrite => Ammonia. Ammonia + 3 NAD+ + 2 H2O <=> Nitrite + 3 NADH + 3 H+ (R00787, EC 1.7.1.4). Catalysed by nitrite reductase [NAD(P)H] small subunit: nasE (LA6_000339); nitrite reductase [NAD(P)H] large subunit: nasD (LA6_000340). Alternatively: Ammonia + 3 NADP+ + 2 H2O <=> Nitrite + 3 NADPH + 3 H+ (R00789, EC 1.7.1.4). Catalysed by nitrite reductase [NAD(P)H] small subunit: nasE; nitrite reductase [NAD(P)H] large subunit: nasD.

## Further reactions
* Nitrogen => Ammonia. 16 ATP + Nitrogen + 8 Reduced ferredoxin + 8 H+ + 16 H2O <=> 16 Orthophosphate + 16 ADP + 8 Oxidized ferredoxin + 2 Ammonia + Hydrogen (R05185, EC 1.18.6.1). Catalysed by nitrogenase molybdenum-iron protein alpha chain: nifD_2 (LA6_002253); nitrogenase iron protein NifH: nifH (LA6_002254).
* Ammonia => L-Glutamine. ATP + L-Glutamate + Ammonia <=> ADP + Orthophosphate + L-Glutamine (R00253, EC 6.3.1.2). Catalysed by glutamine synthetase: puuA_1 (LA6_001473), puuA_2 (LA6_001475), glnA_1 (LA6_001836), glnA_2 (LA6_001845), glnT (LA6_001851), glnA_3 (LA6_002364), glnA2 (LA6_002990).
* L-Glutamate <=> Ammonia. L-Glutamate + NAD+ + H2O <=> 2-Oxoglutarate + Ammonia + NADH + H+ (R00243, EC 1.4.1.3). Catalysed by glutamate dehydrogenase (NAD(P)+): gdhA (LA6_003763).
* L-Glutamate <=> Ammonia. L-Glutamate + NADP+ + H2O <=> 2-Oxoglutarate + Ammonia + NADPH + H+ (R00248, EC 1.4.1.13, 1.4.1.3). Catalysed by glutamate dehydrogenase (NAD(P)+): gdhA; glutamate synthase (NADPH) large chain: gltB (LA6_005201); glutamate synthase (NADPH) small chain: gltD (LA6_005197).
* L-Glutamine => L-Glutamate. 2 L-Glutamate + NADP+ <=> L-Glutamine + 2-Oxoglutarate + NADPH + H+ (R00114, EC 1.4.1.13). Catalysed by glutamate synthase (NADPH) large chain: gltB; glutamate synthase (NADPH) small chain: gltD.
* CO2 => HCO3-. HCO3- + H+ <=> CO2 + H2O (R10092, EC 4.2.1.1). Catalysed by carbonic anhydrase: cynT (LA6_000362).
* Formamide => Ammonia + Formate. Formamide + H2O <=> Formate + Ammonia (R00524, EC 3.5.1.49). Catalysed by formamidase: amiF (LA6_000389).
* Nitrile => Ammonia. Nitrile + 2 H2O <=> Carboxylate + Ammonia (R00540, EC 3.5.5.1). Catalysed by nitrilase: nitA (LA6_000174).

## Other genes on the map
* cmpC (LA6_000345): nitrate/nitrite transport system substrate-binding protein [K15576]
* cmpB_1 (LA6_000344): nitrate/nitrite transport system permease protein [K15577]
* cmpD_1 (LA6_000343): nitrate/nitrite transport system ATP-binding protein [K15578; EC 7.3.2.4]

The pathway described above: Nitrogen metabolism - Marinibacterium anthonyi
KEGG pathway manh00910
Class: Metabolism > Energy metabolism

## Modules complete in this genome
* Assimilatory nitrate reduction, nitrate => ammonia (M00531)
